AGORA2 Collinsella aerofaciens ERR2230122, a genome-scale metabolic model of Collinsella aerofaciens ERR2230122: subsystems with one or two reactions

Fatty acid oxidation
1. Acetyl Coenzyme A Acp Transacylase (ACOATA), EC 2.3.1.38
   acyl carrier protein + Acetyl-CoA <-> Acetyl-ACP + CoA  (cytosol)
   Genes: ERR2230122.contigs.RAST.CDS.834 and ERR2230122.contigs.RAST.CDS.829
2. Malonyl Coenzyme A-Acp Transacylase (MCOATA), EC 2.3.1.85
   acyl carrier protein + Malonyl-CoA <-> CoA + Malonyl-[acyl-carrier protein]  (cytosol)
   Genes: ERR2230122.contigs.RAST.CDS.831

Biotin metabolism
1. biotin-carboxyl-carrier-protein:carbon-dioxide ligase (ADP-forming) (BTNCLi)
   Holocarboxylase (biotin covalent bound to Lys residue of apoC) + ATP + Bicarbonate -> ADP + Carboxybiotin-carboxyl-carrier protein + H+ + phosphate  (cytosol)
   Genes: unknown gene and ERR2230122.contigs.RAST.CDS.826 and ERR2230122.contigs.RAST.CDS.828 and unknown gene

Benzoate degradation
1. 4-carboxymuconolactone decarboxylase (CMLDC), EC 4.1.1.44
   2-Carboxy-2,5-dihydro-5-oxofuran-2-acetate + H+ -> 5-Oxo-4,5-dihydrofuran-2-acetate + CO2  (cytosol)
   Genes: ERR2230122.contigs.RAST.CDS.1202

tRNA Charging
1. glutamyl-tRNA reductase (GLUTRR), EC 1.2.1.70
   L-Glutamyl-tRNA(Glu) + H+ + NADPH -> L-Glutamate 1-semialdehyde + NADP+ + tRNA (Glu)  (cytosol)
2. Glutamyl-tRNA synthetase (GLUTRS), EC 6.1.1.17
   ATP + L-glutamate + tRNA (Glu) -> AMP + L-Glutamyl-tRNA(Glu) + Diphosphate  (cytosol)
   Genes: ERR2230122.contigs.RAST.CDS.967

Tetrahydrobiopterin metabolism
1. GTP Cyclohydrolase I (GTPCI), EC 3.5.4.16
   GTP + H2O -> 7,8-dihydroneopterin 3-triphosphate(4-) + Formate + H+  (cytosol)
   Genes: ERR2230122.contigs.RAST.CDS.619

Miscellaneous
1. Carboxylic Acid Dissociation (H2CO3D), EC 4.2.1.1
   CO2 + H2O <-> H+ + Bicarbonate  (cytosol)

Plant polysaccharide degradation
1. Inulin degradation by beta-2->1-fructanase (INULINASE)
   29 H2O + Chicory inulin -> 29 D-Fructose + D-glucose  (cytosol)
2. raffinose hydrolyzing enzyme (RAFH), EC 3.2.1.26
   H2O + Raffinose -> D-Fructose + Melibiose  (cytosol)
   Genes: ERR2230122.contigs.RAST.CDS.880 or ERR2230122.contigs.RAST.CDS.1319 or ERR2230122.contigs.RAST.CDS.1317

Oxidative phosphorylation
1. Inorganic Diphosphatase (PPA), EC 3.6.1.1
   H2O + Diphosphate -> H+ + 2 phosphate  (cytosol)
   Genes: ERR2230122.contigs.RAST.CDS.318

Selenoamino acid metabolism
1. Selenophosphate Synthase (SELNPS), EC 2.7.9.3
   ATP + H2O + Selenide -> AMP + phosphate + Selenophosphate  (cytosol)
   Genes: ERR2230122.contigs.RAST.CDS.1548

Nucleotide sugar metabolism
1. DTDPglucose 4, 6-Dehydratase (TDPGDH), EC 4.2.1.46
   dTDP-glucose(2-) -> dTDP-4-dehydro-6-deoxy-alpha-D-glucose(2-) + H2O  (cytosol)
   Genes: ERR2230122.contigs.RAST.CDS.988 or ERR2230122.contigs.RAST.CDS.1811 or ERR2230122.contigs.RAST.CDS.1824

ROS detoxification
1. hydrogen peroxide reductase (thioredoxin) (THIORDXi), EC 1.11.1.7
   Hydrogen peroxide + Reduced thioredoxin -> 2 H2O + Oxidized thioredoxin  (cytosol)
   Genes: ERR2230122.contigs.RAST.CDS.229

Sulfur metabolism
1. Thioredoxin reductase (EC 1.8.1.9) (TRDRr)
   H+ + NADPH + Oxidized thioredoxin <-> NADP+ + Reduced thioredoxin  (cytosol)
   Genes: ERR2230122.contigs.RAST.CDS.1944

Unassigned
1. ATP:(R)-Glycerate 3-Phosphotransferase Ec:2.7.1.31 (r0339)
   ATP + D-glycerate -> 3-Phospho-D-glycerate + ADP + H+  (cytosol)
   Genes: ERR2230122.contigs.RAST.CDS.1067